# One carbon pool by folate - Auritidibacter ignavus
KEGG pathway aig00670
Organism: Auritidibacter ignavus (Prokaryotes > Bacteria > Actinomycetota > Auritidibacter)
Derived from the reference map by orthology, which does not show that the pathway is active here.
Only part of this genome's gene assignments is listed here.
Class: Metabolism > Metabolism of cofactors and vitamins

[C1-unit interconversion, prokaryotes (module M00140, complete in this genome)]
1. Tetrahydrofolate <=> 5,10-Methylenetetrahydrofolate. 5,10-Methylenetetrahydrofolate + Glycine + H2O <=> Tetrahydrofolate + L-Serine (R00945, EC 2.1.2.1). Catalysed by glycine hydroxymethyltransferase: glyA (QDX25_06590).
2. 5,10-Methylenetetrahydrofolate <=> 5,10-Methenyltetrahydrofolate. 5,10-Methylenetetrahydrofolate + NADP+ <=> 5,10-Methenyltetrahydrofolate + NADPH (R01220, EC 1.5.1.5). Catalysed by methylenetetrahydrofolate dehydrogenase (NADP+) / methenyltetrahydrofolate cyclohydrolase: QDX25_06585.
3. 5,10-Methenyltetrahydrofolate <=> 10-Formyltetrahydrofolate. 5,10-Methenyltetrahydrofolate + H2O <=> 10-Formyltetrahydrofolate + H+ (R01655, EC 3.5.4.9). Catalysed by methylenetetrahydrofolate dehydrogenase (NADP+) / methenyltetrahydrofolate cyclohydrolase: QDX25_06585.
4. 10-Formyltetrahydrofolate <=> Tetrahydrofolate. Tetrahydrofolate + Formate + ATP <=> ADP + Orthophosphate + 10-Formyltetrahydrofolate (R00943, EC 6.3.4.3). Catalysed by formate--tetrahydrofolate ligase: QDX25_09535.

[Betaine biosynthesis, choline => betaine (module M00555, complete in this genome)]
1. Choline => Betaine aldehyde. Choline + Oxygen <=> Betaine aldehyde + Hydrogen peroxide (R01022, EC 1.1.3.17). Catalysed by choline oxidase: QDX25_00115.
2. Betaine aldehyde => Betaine. Betaine aldehyde + NAD+ + H2O <=> Betaine + NADH + 2 H+ (R02565, EC 1.2.1.8). Catalysed by betaine-aldehyde dehydrogenase: QDX25_00120. Alternatively: Betaine aldehyde + NADP+ + H2O <=> Betaine + NADPH + 2 H+ (R02566, EC 1.2.1.8). Catalysed by betaine-aldehyde dehydrogenase: QDX25_00120. Alternatively: Betaine aldehyde + Oxygen + H2O <=> Betaine + Hydrogen peroxide (R08211, EC 1.1.3.17). Catalysed by choline oxidase: QDX25_00115.

[Methionine degradation (module M00035, partly present)]
1. L-Methionine => S-Adenosyl-L-methionine. Orthophosphate + Diphosphate + S-Adenosyl-L-methionine <=> ATP + L-Methionine + H2O (R00177, EC 2.5.1.6). Catalysed by S-adenosylmethionine synthetase: metK (QDX25_03365).
2. S-Adenosyl-L-methionine => S-Adenosyl-L-homocysteine. Reaction R04858.
3. S-Adenosyl-L-homocysteine => L-Homocysteine. S-Adenosyl-L-homocysteine + H2O <=> Adenosine + L-Homocysteine (R00192, EC 3.13.2.1). Catalysed by adenosylhomocysteinase: ahcY (QDX25_06100).
4. L-Serine + L-Homocysteine => L-Cystathionine. L-Serine + L-Homocysteine <=> L-Cystathionine + H2O (R01290, EC 4.2.1.22). Catalysed by cystathionine beta-synthase: QDX25_12035.

[Further reactions]
* Tetrahydrofolate <=> 5,10-Methylenetetrahydrofolate. [Protein]-S8-aminomethyldihydrolipoyllysine + Tetrahydrofolate <=> Dihydrolipoylprotein + 5,10-Methylenetetrahydrofolate + Ammonia (R04125, EC 2.1.2.10). Catalysed by glycine cleavage system T protein (aminomethyltransferase): gcvT (QDX25_12570).
* 5,10-Methylenetetrahydrofolate <=> Dihydrofolate. dUMP + 5,10-Methylenetetrahydrofolate <=> Dihydrofolate + dTMP (R02101, EC 2.1.1.45). Catalysed by thymidylate synthase: QDX25_12145.
* Dihydrofolate <=> Tetrahydrofolate. Tetrahydrofolate + NAD+ <=> Dihydrofolate + NADH + H+ (R00936, EC 1.5.1.3). Catalysed by dihydrofolate reductase: QDX25_12140.
* Dihydrofolate <=> Tetrahydrofolate. Tetrahydrofolate + NADP+ <=> Dihydrofolate + NADPH + H+ (R00939, EC 1.5.1.3). Catalysed by dihydrofolate reductase: QDX25_12140.
* 5,10-Methenyltetrahydrofolate => Folinic acid. Folinic acid <=> 5,10-Methenyltetrahydrofolate + H2O (R02300, EC 2.1.2.10). Catalysed by glycine cleavage system T protein (aminomethyltransferase): gcvT.
* Folinic acid => 5,10-Methenyltetrahydrofolate. ATP + Folinic acid + H+ <=> ADP + Orthophosphate + 5,10-Methenyltetrahydrofolate (R02301, EC 6.3.3.2). Catalysed by 5-formyltetrahydrofolate cyclo-ligase: QDX25_00025.
* 5,10-Methenyltetrahydrofolate => Tetrahydrofolate. 5'-Phosphoribosylglycinamide + 5,10-Methenyltetrahydrofolate + H2O <=> 5'-Phosphoribosyl-N-formylglycinamide + Tetrahydrofolate (R04326, EC 2.1.2.2). Catalysed by phosphoribosylglycinamide formyltransferase 1: purN (QDX25_06680).
* 10-Formyltetrahydrofolate => Tetrahydrofolate. 10-Formyltetrahydrofolate + H2O <=> Formate + Tetrahydrofolate (R00944, EC 3.5.1.10). Catalysed by formyltetrahydrofolate deformylase: QDX25_06610.
* 10-Formyltetrahydrofolate <=> Tetrahydrofolate. 10-Formyltetrahydrofolate + 5'-Phosphoribosylglycinamide <=> Tetrahydrofolate + 5'-Phosphoribosyl-N-formylglycinamide (R04325, EC 2.1.2.2). Catalysed by phosphoribosylglycinamide formyltransferase 1: purN.
* 10-Formyltetrahydrofolate <=> Tetrahydrofolate. 10-Formyltetrahydrofolate + 1-(5'-Phosphoribosyl)-5-amino-4-imidazolecarboxamide <=> Tetrahydrofolate + 1-(5'-Phosphoribosyl)-5-formamido-4-imidazolecarboxamide (R04560, EC 2.1.2.3). Catalysed by phosphoribosylaminoimidazolecarboxamide formyltransferase / IMP cyclohydrolase: purH (QDX25_06675).
* Folate => Tetrahydrofolate. Tetrahydrofolate + 2 NAD+ <=> Folate + 2 NADH + 2 H+ (R00937, EC 1.5.1.3). Catalysed by dihydrofolate reductase: QDX25_12140.
* Folate => Tetrahydrofolate. Tetrahydrofolate + 2 NADP+ <=> Folate + 2 NADPH + 2 H+ (R00940, EC 1.5.1.3). Catalysed by dihydrofolate reductase: QDX25_12140.
* Folate <=> Dihydrofolate. Dihydrofolate + NAD+ <=> Folate + NADH + H+ (R02235, EC 1.5.1.3). Catalysed by dihydrofolate reductase: QDX25_12140.
* Folate <=> Dihydrofolate. Dihydrofolate + NADP+ <=> Folate + NADPH + H+ (R02236, EC 1.5.1.3). Catalysed by dihydrofolate reductase: QDX25_12140.

[Other genes on the map]
* gcvP (QDX25_12565): aminomethyl-transferring glycine dehydrogenase [K00281; EC 1.4.4.2]
* lpdA (QDX25_03990): dihydrolipoyl dehydrogenase [K00382; EC 1.8.1.4]
* gcvH (QDX25_12575): glycine cleavage system H protein [K02437]

[Modules complete in this genome]
* Tetrahydrofolate biosynthesis, GTP => THF (M00126)
* C1-unit interconversion, prokaryotes (M00140)
* Betaine biosynthesis, choline => betaine (M00555)
* Glycine cleavage system (M00621)
